A KEGG organism pathway
Organism: Macrotis lagotis (bilby) (Eukaryotes > Animals > Mammals > other Metatheria)
The steps and any description are KEGG's general ones. This genome's genes are matched to them by orthology.
Only part of this genome's gene assignments is listed here.

Genes:
- POP1 (141497706): ribonuclease P/MRP protein subunit POP1 [K01164; EC 3.1.26.5]
- CSNK2A2 (141496387): casein kinase II subunit alpha [K03097; EC 2.7.11.1]
- CSNK2A1 (141505723): casein kinase II subunit alpha [K03097; EC 2.7.11.1]
- CSNK2B (141523494): casein kinase II subunit beta [K03115]
- EIF6 (141505849): translation initiation factor 6 [K03264]
- POP5 (141501752): ribonuclease P/MRP protein subunit POP5 [K03537; EC 3.1.26.5]
- DROSHA (141498508): ribonuclease III [K03685; EC 3.1.26.3]
- GTPBP4 (141492662): nucleolar GTP-binding protein [K06943]
- RIOK1 (141503091): RIO kinase 1 [K07178; EC 2.7.11.1]
- NMD3 (141490696): 60S ribosomal export protein NMD3 [K07562]
- RAN (141501350): GTP-binding nuclear protein Ran [K07936]
- RCL1 (141495762): RNA 3'-terminal phosphate cyclase-like protein [K11108]
- GAR1 (141517563): H/ACA ribonucleoprotein complex subunit 1 [K11128]
- NHP2 (141505926): H/ACA ribonucleoprotein complex subunit 2 [K11129]
- NOP10 (141521972): H/ACA ribonucleoprotein complex subunit 3 [K11130]
- DKC1 (141501746): H/ACA ribonucleoprotein complex subunit 4 [K11131; EC 5.4.99.-]
- NOB1 (141497592): RNA-binding protein NOB1 [K11883]
- XRN1 (141490842): 5'-3' exoribonuclease 1 [K12618; EC 3.1.13.-]
- XRN2 (141504379): 5'-3' exoribonuclease 2 [K12619; EC 3.1.13.-]
- SNU13 (141515462): U4/U6 small nuclear ribonucleoprotein SNU13 [K12845]
- REXO2 (141508275): oligoribonuclease [K13288; EC 3.1.-.-]
- NXF1 (141518880): nuclear RNA export factor [K14284]
- 141500153: NTF2-related export protein 1/2 [K14285]
- XPO1 (141502229): exportin-1 [K14290]
- NAT10 (141518446): N-acetyltransferase 10 [K14521; EC 2.3.1.-]
- RPP25L (141495356): ribonucleases P/MRP protein subunit RPP25 [K14525; EC 3.1.26.5]
- RPP25 (141523095): ribonucleases P/MRP protein subunit RPP25 [K14525; EC 3.1.26.5]
- POP7 (141514486): ribonuclease P/MRP protein subunit RPP20 [K14527; EC 3.1.26.5]
- RPP40 (141503275): ribonucleases P/MRP protein subunit RPP40 [K14530; EC 3.1.26.5]
- EFL1 (141521429): ribosome assembly protein 1 [K14536; EC 3.6.5.-]
- GNL2 (141508719): nuclear GTP-binding protein [K14537]
- GNL3L (141491729): nuclear GTP-binding protein [K14538]
- GNL3 (141496077): nuclear GTP-binding protein [K14538]
- NOL6 (141503523): U3 small nucleolar RNA-associated protein 22 [K14544]
- WDR43 (141504654): U3 small nucleolar RNA-associated protein 5 [K14546]
- UTP4 (141497752): U3 small nucleolar RNA-associated protein 4 [K14548]
- UTP15 (141502826): U3 small nucleolar RNA-associated protein 15 [K14549]
- WDR75 (141507648): NET1-associated nuclear protein 1 (U3 small nucleolar RNA-associated protein 17) [K14552]
- UTP18 (141513660): U3 small nucleolar RNA-associated protein 18 [K14553]
- WDR36 (141502431): U3 small nucleolar RNA-associated protein 21 [K14554]
- TBL3 (141495643): U3 small nucleolar RNA-associated protein 13 [K14555]
- WDR3 (141488471): U3 small nucleolar RNA-associated protein 12 [K14556]
- UTP6 (141488695): U3 small nucleolar RNA-associated protein 6 [K14557]
- 141506915: periodic tryptophan protein 2 [K14558]
- MPHOSPH10 (141521564): U3 small nucleolar RNA-associated protein MPP10 [K14559]
- IMP3 (141520862): U3 small nucleolar ribonucleoprotein protein IMP3 [K14560]
- IMP4 (141496977): U3 small nucleolar ribonucleoprotein protein IMP4 [K14561]
- FBL (141509415): rRNA 2'-O-methyltransferase fibrillarin [K14563; EC 2.1.1.-]
- NOP56 (141518221): nucleolar protein 56 [K14564]
- NOP58 (141491061): nucleolar protein 58 [K14565]
- FCF1 (141522347): U3 small nucleolar RNA-associated protein 24 [K14566]
- UTP14A (141496929): U3 small nucleolar RNA-associated protein 14 [K14567]
- BMS1 (141520964): ribosome biogenesis protein BMS1 [K14569]
- REXO5 (141498290): RNA exonuclease [K14570; EC 3.1.-.-]
- REXO1 (141501031): RNA exonuclease [K14570; EC 3.1.-.-]
- NVL (141513187): ribosome biogenesis ATPase [K14571]
- MDN1 (141487689): midasin [K14572]
- RBM28 (141492974): nucleolar protein 4 [K14573]
- SBDS (141488893): ribosome maturation protein SDO1 [K14574]
- AFG2A (141517391): ATPase family gene 2 protein homolog A [K14575]
- AK6 (141502913): adenylate kinase isoenzyme 6 [K18532; EC 2.7.4.3]

This pathway is Ribosome biogenesis in eukaryotes - Macrotis lagotis (bilby).
KEGG pathway mlao03008
Class: Genetic Information Processing > Translation
